Organism: Amycolatopsis orientalis. Proteins placed by automatic annotation (unreviewed entries).

Sub-pathway: L-serine from 3-phospho-D-glycerate
Step 1 of 3: phosphoglycerate dehydrogenase (EC 1.1.1.95); 2-oxoglutarate reductase (EC 1.1.1.399). Genes: SD37_09165 (A0A193BUE5)
  (2R)-3-phosphoglycerate + NAD(+) = 3-phosphooxypyruvate + NADH + H(+) [RHEA:12641]
  (R)-2-hydroxyglutarate + NAD(+) = 2-oxoglutarate + NADH + H(+) [RHEA:49612]
Step 2 of 3: phosphoserine transaminase (EC 2.6.1.52). Genes: serC (SD37_04220, A0A193BRW1)
  O-phospho-L-serine + 2-oxoglutarate = 3-phosphooxypyruvate + L-glutamate [RHEA:14329]
  4-(phosphooxy)-L-threonine + 2-oxoglutarate = (R)-3-hydroxy-2-oxo-4-phosphooxybutanoate + L-glutamate [RHEA:16573]
Step 3 of 3: phosphoserine phosphatase (EC 3.1.3.3). Genes: SD37_07875 (A0A193BTT0)
  O-phospho-D-serine + H2O = D-serine + phosphate [RHEA:24873]
  O-phospho-L-serine + H2O = L-serine + phosphate [RHEA:21208]

Pathway: L-serine biosynthesis (amino-acid biosynthesis) in Amycolatopsis orientalis.
